Nutrient uptake > phosphorus assimilation > phosphate uptake > phosphate transporter trafficking factor (PHF1)
Coffea canephora, MapMan bin assignment (PLAZA 5.0)

Identifier: 25.3.2.3
Parent bin: Nutrient uptake > phosphorus assimilation > phosphate uptake

Genes assigned to this bin (1):
- Cc02_g10430
